MapMan bin: RNA biosynthesis > RNA polymerase II-dependent transcription > transcription elongation > SPT4-SPT5 transcription elongation complex > component SPT4
Species: Schrenkiella parvula
Database: MapMan bin assignment (PLAZA 5.0)
Identifier: 15.3.5.3.1
Parent bin: RNA biosynthesis > RNA polymerase II-dependent transcription > transcription elongation > SPT4-SPT5 transcription elongation complex

Genes assigned to this bin (2):
- Sp2g26760
- Sp6g34300
